Prephenate biosynthesis in Fusarium denticulatum

Class: Metabolic intermediate biosynthesis. Proteins placed by automatic annotation (unreviewed entries).

Sub-pathway: prephenate from chorismate
Step 1 of 1: chorismate mutase (EC 5.4.99.5). Genes: FDENT_7635 (A0A8H5U4H6)
  chorismate = prephenate [RHEA:13897]
